Fatty acid synthesis in Brochothrix thermosphacta DSM 20171
Subsystem of AGORA2 Brochothrix thermosphacta DSM 20171, a genome-scale metabolic model of Brochothrix thermosphacta DSM 20171, version 2.01. It holds 128 reactions and 9 genes.

reaction | equation | compartment | EC | gene rule | PMID
2-methylpropionyl-ACPmalonyl-[acyl-carrier-protein] C-acyltransferase (decarboxylating) | 2-methylpropionyl-ACP,isobutyryl-ACP + H+ + Malonyl-[acyl-carrier protein] → 4-methyl-3-oxo-pentanoyl-ACP + acyl carrier protein + CO2 | cytosol | 2.3.1.41 | g.240107.CDS.1001 and (g.240107.CDS.1011 or g.240107.CDS.1127 or g.240107.CDS.970) | -
4-methyl-3-oxo-pentanoyl-ACPNADP+ oxidoreductase | 4-methyl-3-oxo-pentanoyl-ACP + H+ + NADPH ⇌ 4-methyl-3-hydroxy-pentanoyl-ACP + NADP+ | cytosol | 1.1.1.100 | g.240107.CDS.1772 or g.240107.CDS.2063 | -
3-methylbutanoyl-ACPmalonyl-[acyl-carrier-protein] C-acyltransferase (decarboxylating) | 3-methylbutanoyl-ACP,isovaleryl-ACP + H+ + Malonyl-[acyl-carrier protein] → 5-methyl-3-oxo-hexanoyl-ACP + acyl carrier protein + CO2 | cytosol | 2.3.1.41 | (g.240107.CDS.1011 or g.240107.CDS.1127 or g.240107.CDS.970) and g.240107.CDS.1001 | -
5-methyl-3-oxo-hexanoyl-ACPNADP+ oxidoreductase | 5-methyl-3-oxo-hexanoyl-ACP + H+ + NADPH ⇌ 5-methyl-3-hydroxy-hexanoyl-ACP + NADP+ | cytosol | 1.1.1.100 | g.240107.CDS.1772 or g.240107.CDS.2063 | -
5-methyl-3-hydroxy-hexanoyl-ACP hydro-lyase | 5-methyl-3-hydroxy-hexanoyl-ACP → 5-methyl-trans-hex-2-enoyl-ACP + H2O | cytosol | 4.2.1.59 | - | -
5mthex2eACP[c][e]:nad[c]P+ oxidoreductase (A-specific) | 5-methyl-trans-hex-2-enoyl-ACP + H+ + NADPH → 5-methyl-hexanoyl-ACP + NADP+ | cytosol | 1.3.1.10 | g.240107.CDS.2251 | -
5-methyl-hexanoyl-ACPmalonyl-[acyl-carrier-protein] C-acyltransferase (decarboxylating) | 5-methyl-hexanoyl-ACP + H+ + Malonyl-[acyl-carrier protein] → 7-methyl-3-oxo-octanoyl-ACP + acyl carrier protein + CO2 | cytosol | 2.3.1.41 | g.240107.CDS.1001 and (g.240107.CDS.1011 or g.240107.CDS.970 or g.240107.CDS.1127) | -
7-methyl-3-oxo-octanoyl-ACPNADP+ oxidoreductase | 7-methyl-3-oxo-octanoyl-ACP + H+ + NADPH ⇌ 7-methyl-3-hydroxy-octanoyl-ACP + NADP+ | cytosol | 1.1.1.100 | g.240107.CDS.1772 or g.240107.CDS.2063 | -
7-methyl-3-hydroxy-octanoyl-ACP hydro-lyase | 7-methyl-3-hydroxy-octanoyl-ACP → 7-methyl-trans-oct-2-enoyl-ACP + H2O | cytosol | 4.2.1.59 | - | -
7mtoct2eACP[c][e]:nad[c]P+ oxidoreductase (A-specific) | 7-methyl-trans-oct-2-enoyl-ACP + H+ + NADPH → 7-methyl-octanoyl-ACP + NADP+ | cytosol | 1.3.1.10 | g.240107.CDS.2251 | -
7-methyl-octanoyl-ACPmalonyl-[acyl-carrier-protein] C-acyltransferase (decarboxylating) | 7-methyl-octanoyl-ACP + H+ + Malonyl-[acyl-carrier protein] → 9-methyl-3-oxo-decanoyl-ACP + acyl carrier protein + CO2 | cytosol | 2.3.1.41 | (g.240107.CDS.970 or g.240107.CDS.1127 or g.240107.CDS.1011) and g.240107.CDS.1001 | -
9-methyl-3-oxo-decanoyl-ACPNADP+ oxidoreductase | 9-methyl-3-oxo-decanoyl-ACP + H+ + NADPH ⇌ 9-methyl-3-hydroxy-decanoyl-ACP + NADP+ | cytosol | 1.1.1.100 | g.240107.CDS.1772 or g.240107.CDS.2063 | -
9-methyl-3-hydroxy-decanoyl-ACP hydro-lyase | 9-methyl-3-hydroxy-decanoyl-ACP → 9-methyl-trans-dec-2-enoyl-ACP + H2O | cytosol | 4.2.1.59 | - | -
9mtdec2eACP[c][e]:nad[c]P+ oxidoreductase (A-specific | 9-methyl-trans-dec-2-enoyl-ACP + H+ + NADPH → 9-methyl-decanoyl-ACP + NADP+ | cytosol | 1.3.1.10 | g.240107.CDS.2251 | -
9-methyl-decanoyl-ACPmalonyl-[acyl-carrier-protein] C-acyltransferase (decarboxylating) | 9-methyl-decanoyl-ACP + H+ + Malonyl-[acyl-carrier protein] → 11-methyl-3-oxo-dodecanoyl-ACP + acyl carrier protein + CO2 | cytosol | 2.3.1.41 | g.240107.CDS.1001 and (g.240107.CDS.1011 or g.240107.CDS.970 or g.240107.CDS.1127) | -
11-methyl-3-oxo-dodecanoyl-ACPNADP+ oxidoreductase | 11-methyl-3-oxo-dodecanoyl-ACP + H+ + NADPH ⇌ 11-methyl-3-hydroxy-dodecanoyl-ACP + NADP+ | cytosol | 1.1.1.100 | g.240107.CDS.2063 or g.240107.CDS.1772 | -
11-methyl-3-hydroxy-dodecanoyl-ACP hydro-lyase | 11-methyl-3-hydroxy-dodecanoyl-ACP → 11-methyl-trans-dodec-2-enoyl-ACP + H2O | cytosol | 4.2.1.59 | - | -
11mtddec2eACP[c][e]:nad[c]P+ oxidoreductase (A-specific) | 11-methyl-trans-dodec-2-enoyl-ACP + H+ + NADPH → 11-methyl-dodecanoyl-ACP + NADP+ | cytosol | 1.3.1.10 | g.240107.CDS.2251 | -
11-methyl-dodecanoyl-ACPmalonyl-[acyl-carrier-protein] C-acyltransferase (decarboxylating) | 11-methyl-dodecanoyl-ACP + H+ + Malonyl-[acyl-carrier protein] → 13-methyl-3-oxo-tetra-decanoyl-ACP + acyl carrier protein + CO2 | cytosol | 2.3.1.41 | (g.240107.CDS.1011 or g.240107.CDS.970 or g.240107.CDS.1127) and g.240107.CDS.1001 | -
13-methyl-3-oxo-tetra-decanoyl-ACPNADP+ oxidoreductase | 13-methyl-3-oxo-tetra-decanoyl-ACP + H+ + NADPH ⇌ 13-methyl-3-hydroxy-tetra-decanoyl-ACP + NADP+ | cytosol | 1.1.1.100 | g.240107.CDS.2063 or g.240107.CDS.1772 | -
13-methyl-3-hydroxy-tetra-decanoyl-ACP hydro-lyase | 13-methyl-3-hydroxy-tetra-decanoyl-ACP → 13-methyl-trans-tetra-dec-2-enoyl-ACP + H2O | cytosol | 4.2.1.59 | - | -
13mtmrs2eACP[c][e]:nad[c]P+ oxidoreductase (A-specific) | 13-methyl-trans-tetra-dec-2-enoyl-ACP + H+ + NADPH → 13-methyl-tetra-decanoyl-ACP + NADP+ | cytosol | 1.3.1.10 | g.240107.CDS.2251 | -
13-methyl-tetra-decanoyl-ACPmalonyl-[acyl-carrier-protein] C-acyltransferase (decarboxylating) | 13-methyl-tetra-decanoyl-ACP + H+ + Malonyl-[acyl-carrier protein] → 15-methyl-3-oxo-hexa-decanoyl-ACP + acyl carrier protein + CO2 | cytosol | 2.3.1.41 | g.240107.CDS.1001 and (g.240107.CDS.1011 or g.240107.CDS.1127 or g.240107.CDS.970) | -
15-methyl-3-oxo-hexa-decanoyl-ACPNADP+ oxidoreductase | 15-methyl-3-oxo-hexa-decanoyl-ACP + H+ + NADPH ⇌ 15-methyl-3-hydroxy-hexa-decanoyl-ACP + NADP+ | cytosol | 1.1.1.100 | g.240107.CDS.1772 or g.240107.CDS.2063 | -
15-methyl-3-hydroxy-hexa-decanoyl-ACP hydro-lyase | 15-methyl-3-hydroxy-hexa-decanoyl-ACP → 15-methyl-trans-hexa-dec-2-enoyl-ACP + H2O | cytosol | 4.2.1.59 | - | -
15mtpalm2eACP[c][e]:nad[c]P+ oxidoreductase (A-specific) | 15-methyl-trans-hexa-dec-2-enoyl-ACP + H+ + NADPH → 15-methyl-hexa-decanoyl-ACP + NADP+ | cytosol | 1.3.1.10 | g.240107.CDS.2251 | -
15-methyl-trans-hexa-dec-2-enoyl-ACPNAD+ oxidoreductase (A-specific) | 15-methyl-trans-hexa-dec-2-enoyl-ACP + H+ + NADH → 15-methyl-hexa-decanoyl-ACP + NAD+ | cytosol | 1.3.1.9 | g.240107.CDS.2103 | -
13-methyl-trans-tetra-dec-2-enoyl-ACPNAD+ oxidoreductase (A-specific) | 13-methyl-trans-tetra-dec-2-enoyl-ACP + H+ + NADH → 13-methyl-tetra-decanoyl-ACP + NAD+ | cytosol | 1.3.1.9 | g.240107.CDS.2103 | -
11-methyl-trans-dodec-2-enoyl-ACPNAD+ oxidoreductase (A-specific) | 11-methyl-trans-dodec-2-enoyl-ACP + H+ + NADH → 11-methyl-dodecanoyl-ACP + NAD+ | cytosol | 1.3.1.9 | g.240107.CDS.2103 | -
9-methyl-trans-dec-2-enoyl-ACPNAD+ oxidoreductase (A-specific) | 9-methyl-trans-dec-2-enoyl-ACP + H+ + NADH → 9-methyl-decanoyl-ACP + NAD+ | cytosol | 1.3.1.9 | g.240107.CDS.2103 | -
7-methyl-trans-oct-2-enoyl-ACPNAD+ oxidoreductase (A-specific) | 7-methyl-trans-oct-2-enoyl-ACP + H+ + NADH → 7-methyl-octanoyl-ACP + NAD+ | cytosol | 1.3.1.9 | g.240107.CDS.2103 | -
5-methyl-trans-hex-2-enoyl-ACPNAD+ oxidoreductase (A-specific) | 5-methyl-trans-hex-2-enoyl-ACP + H+ + NADH → 5-methyl-hexanoyl-ACP + NAD+ | cytosol | 1.3.1.9 | g.240107.CDS.2103 | -
4-methyl-3-oxo-hexanoyl-ACPmalonyl-[acyl-carrier-protein] C-acyltransferase (decarboxylating) | 2-methylbutanoyl-ACP,2-methylbutyryl-ACP + H+ + Malonyl-[acyl-carrier protein] → 4-methyl-3-oxo-hexanoyl-ACP + acyl carrier protein + CO2 | cytosol | 2.3.1.41 | g.240107.CDS.1001 and (g.240107.CDS.1011 or g.240107.CDS.970 or g.240107.CDS.1127) | -
4-methyl-3-oxo-hexanoyl-ACPNADP+ oxidoreductase | 4-methyl-3-oxo-hexanoyl-ACP + H+ + NADPH ⇌ 4-methyl-3-hydroxy-hexanoyl-ACP + NADP+ | cytosol | 1.1.1.100 | g.240107.CDS.2063 or g.240107.CDS.1772 | -
4-methyl-3-hydroxy-hexanoyl-ACP hydro-lyase | 4-methyl-3-hydroxy-hexanoyl-ACP → 4-methyl-trans-hex-2-enoyl-ACP + H2O | cytosol | 4.2.1.59 | - | -
4mthex2eACP[c][e]:nad[c]P+ oxidoreductase (A-specific) | 4-methyl-trans-hex-2-enoyl-ACP + H+ + NADPH → 4-methyl-hexanoyl-ACP + NADP+ | cytosol | 1.3.1.10 | g.240107.CDS.2251 | -
4-methyl-hexanoyl-ACPmalonyl-[acyl-carrier-protein] C-acyltransferase (decarboxylating) | 4-methyl-hexanoyl-ACP + H+ + Malonyl-[acyl-carrier protein] → 6-methyl-3-oxo-octanoyl-ACP + acyl carrier protein + CO2 | cytosol | 2.3.1.41 | g.240107.CDS.1001 and (g.240107.CDS.1011 or g.240107.CDS.970 or g.240107.CDS.1127) | -
6-methyl-3-oxo-octanoyl-ACPNADP+ oxidoreductase | 6-methyl-3-oxo-octanoyl-ACP + H+ + NADPH ⇌ 6-methyl-3-hydroxy-octanoyl-ACP + NADP+ | cytosol | 1.1.1.100 | g.240107.CDS.1772 or g.240107.CDS.2063 | -
6-methyl-3-hydroxy-octanoyl-ACP hydro-lyase | 6-methyl-3-hydroxy-octanoyl-ACP → 6-methyl-trans-oct-2-enoyl-ACP + H2O | cytosol | 4.2.1.59 | - | -
6mtoct2eACP[c][e]:nad[c]P+ oxidoreductase (A-specific) | 6-methyl-trans-oct-2-enoyl-ACP + H+ + NADPH → 6-methyl-octanoyl-ACP + NADP+ | cytosol | 1.3.1.10 | g.240107.CDS.2251 | -
6-methyl-octanoyl-ACPmalonyl-[acyl-carrier-protein] C-acyltransferase (decarboxylating) | 6-methyl-octanoyl-ACP + H+ + Malonyl-[acyl-carrier protein] → 8-methyl-3-oxo-decanoyl-ACP + acyl carrier protein + CO2 | cytosol | 2.3.1.41 | (g.240107.CDS.1011 or g.240107.CDS.1127 or g.240107.CDS.970) and g.240107.CDS.1001 | -
8-methyl-3-oxo-decanoyl-ACPNADP+ oxidoreductase | 8-methyl-3-oxo-decanoyl-ACP + H+ + NADPH ⇌ 8-methyl-3-hydroxy-decanoyl-ACP + NADP+ | cytosol | 1.1.1.100 | g.240107.CDS.2063 or g.240107.CDS.1772 | -
8-methyl-3-hydroxy-decanoyl-ACP hydro-lyase | 8-methyl-3-hydroxy-decanoyl-ACP → 8-methyl-trans-dec-2-enoyl-ACP + H2O | cytosol | 4.2.1.59 | - | -
8mtdec2eACP[c][e]:nad[c]P+ oxidoreductase (A-specific) | 8-methyl-trans-dec-2-enoyl-ACP + H+ + NADPH → 8-methyl-decanoyl-ACP + NADP+ | cytosol | 1.3.1.10 | g.240107.CDS.2251 | -
8-methyl-decanoyl-ACPmalonyl-[acyl-carrier-protein] C-acyltransferase (decarboxylating) | 8-methyl-decanoyl-ACP + H+ + Malonyl-[acyl-carrier protein] → 10-methyl-3-oxo-dodecanoyl-ACP + acyl carrier protein + CO2 | cytosol | 2.3.1.41 | (g.240107.CDS.1011 or g.240107.CDS.1127 or g.240107.CDS.970) and g.240107.CDS.1001 | -
10-methyl-3-oxo-dodecanoyl-ACPNADP+ oxidoreductase | 10-methyl-3-oxo-dodecanoyl-ACP + H+ + NADPH ⇌ 10-methyl-3-hydroxy-dodecanoyl-ACP + NADP+ | cytosol | 1.1.1.100 | g.240107.CDS.2063 or g.240107.CDS.1772 | -
10-methyl-3-hydroxy-dodecanoyl-ACP hydro-lyase | 10-methyl-3-hydroxy-dodecanoyl-ACP → 10-methyl-trans-dodec-2-enoyl-ACP + H2O | cytosol | 4.2.1.59 | - | -
10mtddec2eACP[c][e]:nad[c]P+ oxidoreductase (A-specific) | 10-methyl-trans-dodec-2-enoyl-ACP + H+ + NADPH → 10-methyl-dodecanoyl-ACP + NADP+ | cytosol | 1.3.1.10 | g.240107.CDS.2251 | -
10-methyl-dodecanoyl-ACPmalonyl-[acyl-carrier-protein] C-acyltransferase (decarboxylating) | 10-methyl-dodecanoyl-ACP + H+ + Malonyl-[acyl-carrier protein] → 12-methyl-3-oxo-tetra-decanoyl-ACP + acyl carrier protein + CO2 | cytosol | 2.3.1.41 | (g.240107.CDS.1127 or g.240107.CDS.970 or g.240107.CDS.1011) and g.240107.CDS.1001 | -
12-methyl-3-oxo-tetra-decanoyl-ACPNADP+ oxidoreductase | 12-methyl-3-oxo-tetra-decanoyl-ACP + H+ + NADPH ⇌ 12-methyl-3-hydroxy-tetra-decanoyl-ACP + NADP+ | cytosol | 1.1.1.100 | g.240107.CDS.1772 or g.240107.CDS.2063 | -
12-methyl-3-hydroxy-tetra-decanoyl-ACP hydro-lyase | 12-methyl-3-hydroxy-tetra-decanoyl-ACP → 12-methyl-trans-tetra-dec-2-enoyl-ACP + H2O | cytosol | 4.2.1.59 | - | -
12mtmrs2eACP[c][e]:nad[c]P+ oxidoreductase (A-specific) | 12-methyl-trans-tetra-dec-2-enoyl-ACP + H+ + NADPH → 12-methyl-tetra-decanoyl-ACP + NADP+ | cytosol | 1.3.1.10 | g.240107.CDS.2251 | -
12-methyl-tetra-decanoyl-ACPmalonyl-[acyl-carrier-protein] C-acyltransferase (decarboxylating) | 12-methyl-tetra-decanoyl-ACP + H+ + Malonyl-[acyl-carrier protein] → 14-methyl-3-oxo-hexa-decanoyl-ACP + acyl carrier protein + CO2 | cytosol | 2.3.1.41 | (g.240107.CDS.1011 or g.240107.CDS.970 or g.240107.CDS.1127) and g.240107.CDS.1001 | -
14-methyl-3-oxo-hexa-decanoyl-ACPNADP+ oxidoreductase | 14-methyl-3-oxo-hexa-decanoyl-ACP + H+ + NADPH ⇌ 14-methyl-3-hydroxy-hexa-decanoyl-ACP + NADP+ | cytosol | 1.1.1.100 | g.240107.CDS.2063 or g.240107.CDS.1772 | -
14-methyl-3-hydroxy-hexa-decanoyl-ACP hydro-lyase | 14-methyl-3-hydroxy-hexa-decanoyl-ACP → 14-methyl-trans-hexa-dec-2-enoyl-ACP + H2O | cytosol | 4.2.1.59 | - | -
14mtpalm2eACP[c][e]:nad[c]P+ oxidoreductase (A-specific) | 14-methyl-trans-hexa-dec-2-enoyl-ACP + H+ + NADPH → 14-methyl-hexa-decanoyl-ACP + NADP+ | cytosol | 1.3.1.10 | g.240107.CDS.2251 | -
14-methyl-trans-hexa-dec-2-enoyl-ACPNAD+ oxidoreductase (A-specific) | 14-methyl-trans-hexa-dec-2-enoyl-ACP + H+ + NADH → 14-methyl-hexa-decanoyl-ACP + NAD+ | cytosol | 1.3.1.9 | g.240107.CDS.2103 | -
12-methyl-trans-tetra-dec-2-enoyl-ACPNAD+ oxidoreductase (A-specific) | 12-methyl-trans-tetra-dec-2-enoyl-ACP + H+ + NADH → 12-methyl-tetra-decanoyl-ACP + NAD+ | cytosol | 1.3.1.9 | g.240107.CDS.2103 | -
10-methyl-trans-dodec-2-enoyl-ACPNAD+ oxidoreductase (A-specific) | 10-methyl-trans-dodec-2-enoyl-ACP + H+ + NADH → 10-methyl-dodecanoyl-ACP + NAD+ | cytosol | 1.3.1.9 | g.240107.CDS.2103 | -
8-methyl-trans-dec-2-enoyl-ACPNAD+ oxidoreductase (A-specific) | 8-methyl-trans-dec-2-enoyl-ACP + H+ + NADH → 8-methyl-decanoyl-ACP + NAD+ | cytosol | 1.3.1.9 | g.240107.CDS.2103 | -
6-methyl-trans-oct-2-enoyl-ACPNAD+ oxidoreductase (A-specific) | 6-methyl-trans-oct-2-enoyl-ACP + H+ + NADH → 6-methyl-octanoyl-ACP + NAD+ | cytosol | 1.3.1.9 | g.240107.CDS.2103 | -
4-methyl-trans-hex-2-enoyl-ACPNAD+ oxidoreductase (A-specific) | 4-methyl-trans-hex-2-enoyl-ACP + H+ + NADH → 4-methyl-hexanoyl-ACP + NAD+ | cytosol | 1.3.1.9 | g.240107.CDS.2103 | -
enoyl-[acyl-carrier-protein] reductase (NADH) (n-C10:0) | H+ + NADH + trans-Dec-2-enoyl-[acyl-carrier protein] → Decanoyl-ACP (n-C10:0ACP) + NAD+ | cytosol | 1.3.1.9 | g.240107.CDS.2103 | -
3-oxoacyl-[acyl-carrier-protein] synthase (n-C12:0) | Decanoyl-ACP (n-C10:0ACP) + H+ + Malonyl-[acyl-carrier protein] → 3-Oxododecanoyl-[acyl-carrier protein] + acyl carrier protein + CO2 | cytosol | 2.3.1.41 | g.240107.CDS.1001 and (g.240107.CDS.970 or g.240107.CDS.1127 or g.240107.CDS.1011) | -
3-oxoacyl-[acyl-carrier-protein] reductase (n-C12:0) | 3-Oxododecanoyl-[acyl-carrier protein] + H+ + NADPH ⇌ (R)-3-Hydroxydodecanoyl-[acyl-carrier protein] + NADP+ | cytosol | 1.1.1.100 | g.240107.CDS.1772 or g.240107.CDS.2063 | -
enoyl-[acyl-carrier-protein] reductase (NADPH) (n-C10:0) | H+ + NADPH + trans-Dec-2-enoyl-[acyl-carrier protein] → Decanoyl-ACP (n-C10:0ACP) + NADP+ | cytosol | 1.3.1.10 | g.240107.CDS.2251 | -
10mtundec2eACP[c][e]:nad[c]P+ oxidoreductase (A-specific) | 10-methyl-trans-undec-2-enoyl-ACP + H+ + NADPH → 10-methyl-undecanoyl-ACP + NADP+ | cytosol | 1.3.1.10 | g.240107.CDS.2251 | -
10-methyl-undecanoyl-ACPmalonyl-[acyl-carrier-protein] C-acyltransferase (decarboxylating) | 10-methyl-undecanoyl-ACP + H+ + Malonyl-[acyl-carrier protein] → 12-methyl-3-oxo-tridecanoyl-ACP + acyl carrier protein + CO2 | cytosol | 2.3.1.41 | (g.240107.CDS.1011 or g.240107.CDS.970 or g.240107.CDS.1127) and g.240107.CDS.1001 | -
12-methyl-3-oxo-tridecanoyl-ACPNADP+ oxidoreductase | 12-methyl-3-oxo-tridecanoyl-ACP + H+ + NADPH ⇌ 12-methyl-3-hydroxy-tridecanoyl-ACP + NADP+ | cytosol | 1.1.1.100 | g.240107.CDS.2063 or g.240107.CDS.1772 | -
10-methyl-trans-undec-2-enoyl-ACPNAD+ oxidoreductase (A-specific) | 10-methyl-trans-undec-2-enoyl-ACP + H+ + NADH → 10-methyl-undecanoyl-ACP + NAD+ | cytosol | 1.3.1.9 | g.240107.CDS.2103 | -
enoyl-[acyl-carrier-protein] reductase (NADH) (n-C12:0) | H+ + NADH + trans-Dodec-2-enoyl-[acyl-carrier protein] → Dodecanoyl-ACP (n-C12:0ACP) + NAD+ | cytosol | 1.3.1.9 | g.240107.CDS.2103 | -
3-oxoacyl-[acyl-carrier-protein] synthase (n-C14:0) | Dodecanoyl-ACP (n-C12:0ACP) + H+ + Malonyl-[acyl-carrier protein] → 3-Oxotetradecanoyl-[acyl-carrier protein] + acyl carrier protein + CO2 | cytosol | 2.3.1.41 | g.240107.CDS.1001 and (g.240107.CDS.970 or g.240107.CDS.1127 or g.240107.CDS.1011) | -
3-oxoacyl-[acyl-carrier-protein] reductase (n-C14:0) | 3-Oxotetradecanoyl-[acyl-carrier protein] + H+ + NADPH ⇌ (R)-3-Hydroxytetradecanoyl-[acyl-carrier protein] + NADP+ | cytosol | 1.1.1.100 | g.240107.CDS.2063 or g.240107.CDS.1772 | -
enoyl-[acyl-carrier-protein] reductase (NADPH) (n-C12:0) | H+ + NADPH + trans-Dodec-2-enoyl-[acyl-carrier protein] → Dodecanoyl-ACP (n-C12:0ACP) + NADP+ | cytosol | 1.3.1.10 | g.240107.CDS.2251 | -
enoyl-[acyl-carrier-protein] reductase (NADH) (n-C12:1) | H+ + NADH + trans-3-cis-5-dodecenoyl-[acyl-carrier protein] → cis-dodec-5-enoyl-[acyl-carrier protein] (n-C12:1) + NAD+ | cytosol | 1.3.1.9 | - | -
12mttritec2eACP[c][e]:nad[c]P+ oxidoreductase (A-specific) | 12-methyl-trans-tridec-2-enoyl-ACP + H+ + NADPH → 12-methyl-tridecanoyl-ACP + NADP+ | cytosol | 1.3.1.10 | g.240107.CDS.2251 | -
12-methyl-tridecanoyl-ACPmalonyl-[acyl-carrier-protein] C-acyltransferase (decarboxylating) | 12-methyl-tridecanoyl-ACP + H+ + Malonyl-[acyl-carrier protein] → 14-methyl-3-oxo-pentadecanoyl-ACP + acyl carrier protein + CO2 | cytosol | 2.3.1.41 | g.240107.CDS.1001 and (g.240107.CDS.970 or g.240107.CDS.1127 or g.240107.CDS.1011) | -
14-methyl-3-oxo-pentadecanoyl-ACPNADP+ oxidoreductase | 14-methyl-3-oxo-pentadecanoyl-ACP + H+ + NADPH ⇌ 14-methyl-3-hydroxy-pentadecanoyl-ACP + NADP+ | cytosol | 1.1.1.100 | g.240107.CDS.1772 or g.240107.CDS.2063 | -
12-methyl-trans-tridec-2-enoyl-ACPNAD+ oxidoreductase (A-specific) | 12-methyl-trans-tridec-2-enoyl-ACP + H+ + NADH → 12-methyl-tridecanoyl-ACP + NAD+ | cytosol | 1.3.1.9 | g.240107.CDS.2103 | -
enoyl-[acyl-carrier-protein] reductase (NADH) (n-C14:0) | H+ + NADH + trans-Tetradec-2-enoyl-[acyl-carrier protein] → Myristoyl-ACP (n-C14:0ACP) + NAD+ | cytosol | 1.3.1.9 | g.240107.CDS.2103 | -
3-oxoacyl-[acyl-carrier-protein] synthase (n-C16:0) | H+ + Malonyl-[acyl-carrier protein] + Myristoyl-ACP (n-C14:0ACP) → 3-Oxohexadecanoyl-[acyl-carrier protein] + acyl carrier protein + CO2 | cytosol | 2.3.1.41 | g.240107.CDS.1001 and (g.240107.CDS.970 or g.240107.CDS.1127 or g.240107.CDS.1011) | -
3-oxoacyl-[acyl-carrier-protein] reductase (n-C16:0) | 3-Oxohexadecanoyl-[acyl-carrier protein] + H+ + NADPH ⇌ R-3-hydroxypalmitoyl-[acyl-carrier protein] + NADP+ | cytosol | 1.1.1.100 | g.240107.CDS.1772 or g.240107.CDS.2063 | -
enoyl-[acyl-carrier-protein] reductase (NADPH) (n-C14:0) | H+ + NADPH + trans-Tetradec-2-enoyl-[acyl-carrier protein] → Myristoyl-ACP (n-C14:0ACP) + NADP+ | cytosol | 1.3.1.10 | g.240107.CDS.2251 | -
14mtpentdec2eACP[c][e]:nad[c]P+ oxidoreductase (A-specific) | 14-methyl-trans-pentadec-2-enoyl-ACP + H+ + NADPH → 14-methyl-pentadecanoyl-ACP + NADP+ | cytosol | 1.3.1.10 | g.240107.CDS.2251 | -
14-methyl-trans-pentadec-2-enoyl-ACPNAD+ oxidoreductase (A-specific) | 14-methyl-trans-pentadec-2-enoyl-ACP + H+ + NADH → 14-methyl-pentadecanoyl-ACP + NAD+ | cytosol | 1.3.1.9 | g.240107.CDS.2103 | -
enoyl-[acyl-carrier-protein] reductase (NADH) (n-C16:0) | H+ + NADH + trans-Hexadec-2-enoyl-[acyl-carrier protein] → NAD+ + Palmitoyl-ACP (n-C16:0ACP) | cytosol | 1.3.1.9 | g.240107.CDS.2103 | -
3-oxoacyl-[acyl-carrier-protein] synthase (n-C18:0) | H+ + Malonyl-[acyl-carrier protein] + Palmitoyl-ACP (n-C16:0ACP) → 3-Oxooctadecanoyl-[acyl-carrier protein] + acyl carrier protein + CO2 | cytosol | 2.3.1.41 | g.240107.CDS.1001 and (g.240107.CDS.1127 or g.240107.CDS.970 or g.240107.CDS.1011) | -
3-oxoacyl-[acyl-carrier-protein] reductase (n-C18:0) | 3-Oxooctadecanoyl-[acyl-carrier protein] + H+ + NADPH ⇌ (R)-3-Hydroxyoctadecanoyl-[acyl-carrier protein] + NADP+ | cytosol | 1.1.1.100 | g.240107.CDS.1772 or g.240107.CDS.2063 | -
enoyl-[acyl-carrier-protein] reductase (NADPH) (n-C16:0) | H+ + NADPH + trans-Hexadec-2-enoyl-[acyl-carrier protein] → NADP+ + Palmitoyl-ACP (n-C16:0ACP) | cytosol | 1.3.1.10 | g.240107.CDS.2251 | -
enoyl-[acyl-carrier-protein] reductase (NADH) (n-C18:0) | H+ + NADH + trans-octadec-2-enoyl-[acyl-carrier protein] → NAD+ + Octadecanoyl-ACP (n-C18:0ACP) | cytosol | 1.3.1.9 | g.240107.CDS.2103 | -
enoyl-[acyl-carrier-protein] reductase (NADPH) (n-C18:0) | H+ + NADPH + trans-octadec-2-enoyl-[acyl-carrier protein] → NADP+ + Octadecanoyl-ACP (n-C18:0ACP) | cytosol | 1.3.1.10 | g.240107.CDS.2251 | -
enoyl-[acyl-carrier-protein] reductase (NADH) (n-C4:0) | But-2-enoyl-[acyl-carrier protein] + H+ + NADH → Butyryl-ACP (n-C4:0ACP) + NAD+ | cytosol | 1.3.1.9 | g.240107.CDS.2103 | -
3-oxoacyl-[acyl-carrier-protein] synthase (n-C6:0) | Butyryl-ACP (n-C4:0ACP) + H+ + Malonyl-[acyl-carrier protein] → 3-Oxohexanoyl-[acyl-carrier protein] + acyl carrier protein + CO2 | cytosol | 2.3.1.41 | (g.240107.CDS.970 or g.240107.CDS.1127 or g.240107.CDS.1011) and g.240107.CDS.1001 | -
3-oxoacyl-[acyl-carrier-protein] reductase (n-C6:0) | 3-Oxohexanoyl-[acyl-carrier protein] + H+ + NADPH ⇌ (R)-3-Hydroxyhexanoyl-[acyl-carrier protein] + NADP+ | cytosol | 1.1.1.100 | g.240107.CDS.1772 or g.240107.CDS.2063 | -
enoyl-[acyl-carrier-protein] reductase (NADPH) (n-C4:0) | But-2-enoyl-[acyl-carrier protein] + H+ + NADPH → Butyryl-ACP (n-C4:0ACP) + NADP+ | cytosol | 1.3.1.10 | g.240107.CDS.2251 | -
4mtpent2eACP[c][e]:nad[c]P+ oxidoreductase (A-specific) | 4-methyl-trans-pent-2-enoyl-ACP + H+ + NADPH → 4-methyl-pentanoyl-ACP + NADP+ | cytosol | 1.3.1.10 | g.240107.CDS.2251 | -
4-methyl-pentanoyl-ACPmalonyl-[acyl-carrier-protein] C-acyltransferase (decarboxylating) | 4-methyl-pentanoyl-ACP + H+ + Malonyl-[acyl-carrier protein] → 6-methyl-3-oxo-heptanoyl-ACP + acyl carrier protein + CO2 | cytosol | 2.3.1.41 | g.240107.CDS.1001 and (g.240107.CDS.970 or g.240107.CDS.1127 or g.240107.CDS.1011) | -
6-methyl-3-oxo-heptanoyl-ACPNADP+ oxidoreductase | 6-methyl-3-oxo-heptanoyl-ACP + H+ + NADPH ⇌ 6-methyl-3-hydroxy-heptanoyl-ACP + NADP+ | cytosol | 1.1.1.100 | g.240107.CDS.2063 or g.240107.CDS.1772 | -
4-methyl-trans-pent-2-enoyl-ACPNAD+ oxidoreductase (A-specific) | 4-methyl-trans-pent-2-enoyl-ACP + H+ + NADH → 4-methyl-pentanoyl-ACP + NAD+ | cytosol | 1.3.1.9 | g.240107.CDS.2103 | -
enoyl-[acyl-carrier-protein] reductase (NADH) (n-C6:0) | H+ + NADH + trans-Hex-2-enoyl-[acyl-carrier protein] → Hexanoyl-ACP (n-C6:0ACP) + NAD+ | cytosol | 1.3.1.9 | g.240107.CDS.2103 | -
3-oxoacyl-[acyl-carrier-protein] synthase (n-C8:0) | H+ + Hexanoyl-ACP (n-C6:0ACP) + Malonyl-[acyl-carrier protein] → 3-Oxooctanoyl-[acyl-carrier protein] + acyl carrier protein + CO2 | cytosol | 2.3.1.41 | g.240107.CDS.1001 and (g.240107.CDS.1127 or g.240107.CDS.970 or g.240107.CDS.1011) | -
3-oxoacyl-[acyl-carrier-protein] reductase (n-C8:0) | 3-Oxooctanoyl-[acyl-carrier protein] + H+ + NADPH ⇌ (R)-3-Hydroxyoctanoyl-[acyl-carrier protein] + NADP+ | cytosol | 1.1.1.100 | g.240107.CDS.2063 or g.240107.CDS.1772 | -
enoyl-[acyl-carrier-protein] reductase (NADPH) (n-C6:0) | H+ + NADPH + trans-Hex-2-enoyl-[acyl-carrier protein] → Hexanoyl-ACP (n-C6:0ACP) + NADP+ | cytosol | 1.3.1.10 | g.240107.CDS.2251 | -
6mthept2eACP[c][e]:nad[c]P+ oxidoreductase (A-specific) | 6-methyl-trans-hept-2-enoyl-ACP + H+ + NADPH → 6-methyl-heptanoyl-ACP + NADP+ | cytosol | 1.3.1.10 | g.240107.CDS.2251 | -
6-methyl-heptanoyl-ACPmalonyl-[acyl-carrier-protein] C-acyltransferase (decarboxylating) | 6-methyl-heptanoyl-ACP + H+ + Malonyl-[acyl-carrier protein] → 8-methyl-3-oxo-nonanoyl-ACP + acyl carrier protein + CO2 | cytosol | 2.3.1.41 | g.240107.CDS.1001 and (g.240107.CDS.1011 or g.240107.CDS.1127 or g.240107.CDS.970) | -
8-methyl-3-oxo-nonanoyl-ACPNADP+ oxidoreductase | 8-methyl-3-oxo-nonanoyl-ACP + H+ + NADPH ⇌ 8-methyl-3-hydroxy-nonanoyl-ACP + NADP+ | cytosol | 1.1.1.100 | g.240107.CDS.1772 or g.240107.CDS.2063 | -
6-methyl-trans-hept-2-enoyl-ACPNAD+ oxidoreductase (A-specific) | 6-methyl-trans-hept-2-enoyl-ACP + H+ + NADH → 6-methyl-heptanoyl-ACP + NAD+ | cytosol | 1.3.1.9 | g.240107.CDS.2103 | -
enoyl-[acyl-carrier-protein] reductase (NADH) (n-C8:0) | H+ + NADH + trans-Oct-2-enoyl-[acyl-carrier protein] → NAD+ + Octanoyl-ACP (n-C8:0ACP) | cytosol | 1.3.1.9 | g.240107.CDS.2103 | -
3-oxoacyl-[acyl-carrier-protein] synthase (n-C10:0) | H+ + Malonyl-[acyl-carrier protein] + Octanoyl-ACP (n-C8:0ACP) → 3-Oxodecanoyl-[acyl-carrier protein] + acyl carrier protein + CO2 | cytosol | 2.3.1.41 | (g.240107.CDS.1011 or g.240107.CDS.970 or g.240107.CDS.1127) and g.240107.CDS.1001 | -
3-oxoacyl-[acyl-carrier-protein] reductase (n-C10:0) | 3-Oxodecanoyl-[acyl-carrier protein] + H+ + NADPH ⇌ (R)-3-Hydroxydecanoyl-[acyl-carrier protein] + NADP+ | cytosol | 1.1.1.100 | g.240107.CDS.2063 or g.240107.CDS.1772 | -
enoyl-[acyl-carrier-protein] reductase (NADPH) (n-C8:0) | H+ + NADPH + trans-Oct-2-enoyl-[acyl-carrier protein] → NADP+ + Octanoyl-ACP (n-C8:0ACP) | cytosol | 1.3.1.10 | g.240107.CDS.2251 | -
8mtnon2eACP[c][e]:nad[c]P+ oxidoreductase (A-specific) | 8-methyl-trans-non-2-enoyl-ACP + H+ + NADPH → 8-methyl-nonanoyl-ACP + NADP+ | cytosol | 1.3.1.10 | g.240107.CDS.2251 | -
8-methyl-nonanoyl-ACPmalonyl-[acyl-carrier-protein] C-acyltransferase (decarboxylating) | 8-methyl-nonanoyl-ACP + H+ + Malonyl-[acyl-carrier protein] → 10-methyl-3-oxo-undecanoyl-ACP + acyl carrier protein + CO2 | cytosol | 2.3.1.41 | g.240107.CDS.1001 and (g.240107.CDS.1011 or g.240107.CDS.1127 or g.240107.CDS.970) | -
10-methyl-3-oxo-undecanoyl-ACPNADP+ oxidoreductase | 10-methyl-3-oxo-undecanoyl-ACP + H+ + NADPH ⇌ 10-methyl-3-hydroxy-undecanoyl-ACP + NADP+ | cytosol | 1.1.1.100 | g.240107.CDS.1772 or g.240107.CDS.2063 | -
8-methyl-trans-non-2-enoyl-ACPNAD+ oxidoreductase (A-specific) | 8-methyl-trans-non-2-enoyl-ACP + H+ + NADH → 8-methyl-nonanoyl-ACP + NAD+ | cytosol | 1.3.1.9 | g.240107.CDS.2103 | -
fatty-acid--CoA ligase (tetradecanoate) | ATP + CoA + tetradecanoate (n-C14:0) ⇌ AMP + Diphosphate + Tetradecanoyl-CoA (n-C14:0CoA) | cytosol | - | g.240107.CDS.730 | -
C160 Fatty Acid Activation | ATP + CoA + Hexadecanoate (n-C16:0) → AMP + Palmitoyl-CoA (n-C16:0CoA) + Diphosphate | cytosol | 6.2.1.3 | g.240107.CDS.730 | -
Fatty-Acid- Coenzyme A Ligase (Hexadecenoate) | ATP + CoA + Hexadecenoate (n-C16:1) ⇌ AMP + Hexadecenoyl-CoA (n-C16:1CoA) + Diphosphate | cytosol | - | g.240107.CDS.730 | -
C180 Fatty Acid Activation | ATP + CoA + octadecanoate (n-C18:0) → AMP + Diphosphate + Stearoyl-CoA (n-C18:0CoA) | cytosol | 6.2.1.3 | g.240107.CDS.730 | -
C181 Fatty Acid Activation | ATP + CoA + octadecenoate (n-C18:1) → AMP + Octadecenoyl-CoA (n-C18:1CoA) + Diphosphate | cytosol | 6.2.1.3 | g.240107.CDS.730 | -
fatty-acid--CoA ligase (ANTEISO15) | ATP + CoA + Fatty acid (Anteiso-C15:0) ⇌ fa4coa,Anteiso-C15:0 CoA Anteisopentadecanoyl-CoA + AMP + Diphosphate | cytosol | 6.2.1.3 | g.240107.CDS.730 | -
fatty-acid--CoA ligase (ANTEISO17) | ATP + CoA + Fatty acid (Anteiso-C17:0) ⇌ fa12coa,Anteiso-C17:0 CoA Anteisoheptadecanoyl-CoA + AMP + Diphosphate | cytosol | 6.2.1.3 | g.240107.CDS.730 | -
fatty-acid--CoA ligase (ISO14) | ATP + CoA + Fatty acid (Iso-C14:0) ⇌ AMP + fa1coa,Iso-C14:0 CoA Isotetradecanoyl-CoA + Diphosphate | cytosol | 6.2.1.3 | g.240107.CDS.730 | -
fatty-acid--CoA ligase (ISO15) | ATP + CoA + Fatty acid (Iso-C15:0) ⇌ AMP + fa3coa,Iso-C15:0 CoA Isopentadecanoyl-CoA + Diphosphate | cytosol | 6.2.1.3 | g.240107.CDS.730 | -
fatty-acid--CoA ligase (ISO16) | ATP + CoA + Fatty acid (iso-C16:0) ⇌ AMP + fa6coa,Iso-C16:0 CoA Isohexadecanoyl-CoA + Diphosphate | cytosol | 6.2.1.3 | g.240107.CDS.730 | -
fatty-acid--CoA ligase (ISO17) | ATP + CoA + Fatty acid (Iso-C17:0) ⇌ AMP + fa11coa, Iso-C17:0 CoA Isoheptadecanoyl-CoA + Diphosphate | cytosol | 6.2.1.3 | g.240107.CDS.730 | -
beta-ketoacyl-ACP synthase | Acetyl-ACP + H+ + Malonyl-[acyl-carrier protein] → acyl carrier protein + Acetoacetyl-ACP + CO2 | cytosol | 2.3.1.41 | g.240107.CDS.1001 and (g.240107.CDS.970 or g.240107.CDS.1127 or g.240107.CDS.1011) | -
3-oxoacyl-[acyl-carrier-protein] reductase (n-C4:0) | Acetoacetyl-ACP + H+ + NADPH ⇌ (3R)-3-Hydroxyacyl-[acyl-carrier protein] + NADP+ | cytosol | 1.1.1.100 | g.240107.CDS.1772 or g.240107.CDS.2063 | -

Genes: g.240107.CDS.2063, g.240107.CDS.1772, g.240107.CDS.1011, g.240107.CDS.970, g.240107.CDS.1127, g.240107.CDS.1001, g.240107.CDS.2103, g.240107.CDS.2251, g.240107.CDS.730